Organism: Homo sapiens

Predicted complexes listed under this subunit:
1. [this subunit], TXNL4B [hu.MAP, hu.MAP2]

Subunit: CENATAC